MapMan bin: Carbohydrate metabolism > starch metabolism > biosynthesis > starch synthase activities > starch synthase (SSI)
Species: Durio zibethinus
Database: MapMan bin assignment (PLAZA 5.0)
Identifier: 3.2.2.4.1
Parent bin: Carbohydrate metabolism > starch metabolism > biosynthesis > starch synthase activities

Genes assigned to this bin (1):
- Duzib084G0007
